Gluconeogenesis in Fructobacillus americanaquae KI3 B9

Genome GCF_024029775.1 (Bacilli); 1 of 6 orthologous groups present.

- SuhB, Archaeal fructose-1,6-bisphosphatase (COG0483; EC 3.1.3.11): M3M36_RS01160 (WP_252774043.1, 263 aa)
  beta-D-fructose 1,6-bisphosphate + H2O = beta-D-fructose 6-phosphate + phosphate
Not found in this genome: PpsA (COG0574), PckA (COG1866), PckG (COG1274), Fbp (COG0158), FbpC (COG3855)
